# Biosynthesis of various plant secondary metabolites - Parasedimentitalea psychrophila
KEGG pathway ppso00999
Organism: Parasedimentitalea psychrophila (Prokaryotes > Bacteria > Alphaproteobacteria > Parasedimentitalea)
Projected from a reference pathway through KEGG orthologs, so not all of it need apply to this organism.
Class: Metabolism > Biosynthesis of other secondary metabolites

## Reactions
* L-Methionine => S-Adenosyl-L-methionine. Orthophosphate + Diphosphate + S-Adenosyl-L-methionine <=> ATP + L-Methionine + H2O (R00177, EC 2.5.1.6). Catalysed by S-adenosylmethionine synthetase: metK (QPJ95_11330).
* 3-Dehydroshikimate => 3,5-Dehydroshikimate. 3-Dehydroshikimate + NADP+ <=> 3,5-Dehydroshikimate + NADPH + H+ (R12885, EC 1.1.1.25). Catalysed by shikimate dehydrogenase: QPJ95_07840.
